Organism: Raphanus sativus
Source: PlantRegMap
Method: promoter motif matches that lie in conserved elements or pass the FunTFBS conservation filter

Targets with a functional binding site (FunTFBS) (24):
Rsa1.0_00748.1_g00007.1, Rsa1.0_03249.1_g00008.1, Rsa1.0_01291.1_g00003.1, Rsa1.0_00992.1_g00011.1, Rsa1.0_00810.1_g00007.1, Rsa1.0_01016.1_g00019.1, Rsa1.0_00088.1_g00001.1, Rsa1.0_00379.1_g00017.1, Rsa1.0_03180.1_g00002.1, Rsa1.0_01563.1_g00007.1, Rsa1.0_00095.1_g00006.1, Rsa1.0_00054.1_g00012.1, Rsa1.0_01800.1_g00001.1, Rsa1.0_00959.1_g00005.1, Rsa1.0_00056.1_g00030.1, Rsa1.0_02459.1_g00007.1, Rsa1.0_00029.1_g00003.1, Rsa1.0_03832.1_g00002.1, Rsa1.0_00018.1_g00017.1, Rsa1.0_00692.1_g00008.1, Rsa1.0_01082.1_g00003.1, Rsa1.0_00037.1_g00002.1, Rsa1.0_04881.1_g00003.1, Rsa1.0_00088.1_g00002.1

Targets with a motif in a conserved element (66):
Rsa1.0_05848.1_g00003.1, Rsa1.0_05267.1_g00003.1, Rsa1.0_02321.1_g00003.1, Rsa1.0_03940.1_g00004.1, Rsa1.0_02707.1_g00008.1, Rsa1.0_06597.1_g00002.1, Rsa1.0_01883.1_g00009.1, Rsa1.0_02802.1_g00003.1, Rsa1.0_00020.1_g00030.1, Rsa1.0_02433.1_g00010.1, Rsa1.0_02748.1_g00001.1, Rsa1.0_02854.1_g00004.1, Rsa1.0_06727.1_g00001.1, Rsa1.0_00681.1_g00008.1, Rsa1.0_00302.1_g00007.1, Rsa1.0_00017.1_g00112.1, Rsa1.0_00978.1_g00005.1, Rsa1.0_00202.1_g00001.1, Rsa1.0_04872.1_g00003.1, Rsa1.0_00055.1_g00024.1, Rsa1.0_04034.1_g00002.1, Rsa1.0_00694.1_g00015.1, Rsa1.0_03673.1_g00003.1, Rsa1.0_00711.1_g00010.1, Rsa1.0_06358.1_g00001.1,
Rsa1.0_00503.1_g00013.1, Rsa1.0_00224.1_g00012.1, Rsa1.0_01137.1_g00001.1, Rsa1.0_00069.1_g00036.1, Rsa1.0_01160.1_g00004.1, Rsa1.0_00520.1_g00012.1, Rsa1.0_00039.1_g00009.1, Rsa1.0_00610.1_g00002.1, Rsa1.0_00295.1_g00013.1, Rsa1.0_04463.1_g00002.1, Rsa1.0_00310.1_g00012.1, Rsa1.0_04192.1_g00005.1, Rsa1.0_00877.1_g00006.1, Rsa1.0_00407.1_g00020.1, Rsa1.0_01989.1_g00004.1, Rsa1.0_00190.1_g00027.1, Rsa1.0_01929.1_g00003.1, Rsa1.0_00096.1_g00033.1, Rsa1.0_01091.1_g00005.1, Rsa1.0_01148.1_g00007.1, Rsa1.0_02413.1_g00008.1, Rsa1.0_05596.1_g00001.1, Rsa1.0_00085.1_g00023.1, Rsa1.0_00064.1_g00006.1, Rsa1.0_04640.1_g00001.1,
Rsa1.0_01370.1_g00003.1, Rsa1.0_00448.1_g00019.1, Rsa1.0_00175.1_g00019.1, Rsa1.0_00032.1_g00018.1, Rsa1.0_00714.1_g00009.1, Rsa1.0_00333.1_g00016.1, Rsa1.0_00089.1_g00056.1, Rsa1.0_01883.1_g00008.1, Rsa1.0_00434.1_g00007.1, Rsa1.0_05445.1_g00002.1, Rsa1.0_00039.1_g00008.1, Rsa1.0_00015.1_g00049.1, Rsa1.0_04487.1_g00004.1, Rsa1.0_00383.1_g00016.1, Rsa1.0_00201.1_g00001.1, Rsa1.0_00026.1_g00049.1

Regulon: Rsa1.0_01036.1_g00011.1 targets
